Ribosome 30S subunit in Methylorubrum extorquens AM1

Genome GCF_000022685.1 (Alphaproteobacteria); 21 of 21 orthologous groups present.

- RpsA, Ribosomal protein S1 (COG0539): MEXAM1_RS00280 (WP_003600675.1, 570 aa)
- RpsB, Ribosomal protein S2 (COG0052): MEXAM1_RS09730 (WP_003598033.1, 355 aa)
- RpsC, Ribosomal protein S3 (COG0092): MEXAM1_RS10210 (WP_003597102.1, 248 aa)
- RpsD, Ribosomal protein S4 or related protein (COG0522): MEXAM1_RS24590 (WP_003603696.1, 205 aa)
- RpsE, Ribosomal protein S5 (COG0098): MEXAM1_RS10290 (WP_003597131.1, 192 aa)
- RpsF, Ribosomal protein S6 (COG0360): MEXAM1_RS20380 (WP_004446297.1, 148 aa)
- RpsG, Ribosomal protein S7 (COG0049): MEXAM1_RS10160 (WP_004447768.1, 156 aa)
- RpsH, Ribosomal protein S8 (COG0096): MEXAM1_RS10305 (WP_003597138.1, 131 aa)
- RpsI, Ribosomal protein S9 (COG0103): MEXAM1_RS12910 (WP_004446858.1, 161 aa)
- RpsJ, Ribosomal protein S10 (COG0051): MEXAM1_RS10175 (WP_003597088.1, 102 aa)
- RpsK, Ribosomal protein S11 (COG0100): MEXAM1_RS10260 (WP_003597118.1, 129 aa)
- RpsL, Ribosomal protein S12 (COG0048): MEXAM1_RS10155 (WP_004447775.1, 123 aa)
- RpsM, Ribosomal protein S13 (COG0099): MEXAM1_RS10265 (WP_003597120.1, 122 aa)
- RpsN, Ribosomal protein S14 (COG0199): MEXAM1_RS10310 (WP_003597141.1, 101 aa)
- RpsO, Ribosomal protein S15P/S13E (COG0184): MEXAM1_RS20835 (WP_003597553.1, 89 aa)
- RpsP, Ribosomal protein S16 (COG0228): MEXAM1_RS02305 (WP_003601547.1, 120 aa)
- RpsQ, Ribosomal protein S17 (COG0186): MEXAM1_RS10225 (WP_003597108.1, 88 aa)
- RpsR, Ribosomal protein S18 (COG0238): MEXAM1_RS20375 (WP_004446294.1, 84 aa)
- RpsS, Ribosomal protein S19 (COG0185): MEXAM1_RS10200 (WP_003597098.1, 92 aa)
- RpsT, Ribosomal protein S20 (COG0268): MEXAM1_RS25340 (WP_003598297.1, 88 aa)
- RpsU, Ribosomal protein S21 (COG0828): MEXAM1_RS19535 (WP_012254978.1, 105 aa)
